L-arginine degradation via ADI pathway in Lactobacillus equicursoris DSM 19284 = JCM 14600 = CIP 110162

Class: Amino-acid degradation. Proteins placed by automatic annotation (unreviewed entries).

Sub-pathway: carbamoyl phosphate from L-arginine
Step 1 of 2: arginine deiminase (EC 3.5.3.6). Genes: arcA (FC20_GL000206, A0A0R1M3P2)
  L-arginine + H2O = L-citrulline + NH4(+) [RHEA:19597]
